EMBL GEMs Stigmatella aurantiaca DW4 3 1: Glycolysis / Gluconeogenesis
Organism: Stigmatella aurantiaca DW4 3 1
22 reactions and 34 genes.
The model file names no subsystems; reactions are grouped by the subsystem or pathway that their identifiers have in BiGG, VMH, KEGG or MetaCyc, so a group may be only a fragment of its pathway.

reaction | equation | compartment | EC | gene rule | PMID
ALCD2y: Alcohol dehydrogenase (ethanol, NADP) | Ethanol + Nicotinamide adenine dinucleotide phosphate <-> Acetaldehyde + H+ + Nicotinamide adenine dinucleotide phosphate - reduced | cytosol | 1.1.1.1, 1.1.1.184, 1.1.1.2 | WP_002610415.1 or WP_013375196.1 or WP_041791594.1 | -
ENO: Enolase | D-Glycerate 2-phosphate <-> H2O + Phosphoenolpyruvate | cytosol | 4.2.1.11 | WP_013376450.1 | -
PYK: Pyruvate kinase | ADP + H+ + Phosphoenolpyruvate -> ATP + Pyruvate | cytosol | 2.7.1.40 | WP_013376020.1 or WP_013377358.1 or WP_013377520.1 | -
LDH_L: L-lactate dehydrogenase | L-Lactate + Nicotinamide adenine dinucleotide <-> H+ + Nicotinamide adenine dinucleotide - reduced + Pyruvate | cytosol | 1.1.1.27 | WP_013376744.1 | -
PPS: Phosphoenolpyruvate synthase | ATP + H2O + Pyruvate -> AMP + 2 H+ + Phosphoenolpyruvate + Phosphate | cytosol | 2.7.9.2 | WP_002613575.1 or WP_002615028.1 | -
G6PI3: Glucose 6 phosphate isomerase | Beta D glucose 6 phosphate <-> D-Fructose 6-phosphate | cytosol | 5.3.1.9 | WP_002619398.1 | -
PFK_ppi: Phosphofructokinase (ppi-dependent | D-Fructose 6-phosphate + Diphosphate -> D-Fructose 1,6-bisphosphate + H+ + Phosphate | cytosol | 2.7.1.90 | WP_002617598.1 | -
FBA: Fructose-bisphosphate aldolase | D-Fructose 1,6-bisphosphate <-> Dihydroxyacetone phosphate + Glyceraldehyde 3-phosphate | cytosol | 4.1.2.13 | WP_002617098.1 or WP_037584045.1 | -
TPI: Triose-phosphate isomerase | Dihydroxyacetone phosphate <-> Glyceraldehyde 3-phosphate | cytosol | 5.3.1.1 | WP_002617801.1 or WP_002617823.1 | -
GAPD: Glyceraldehyde-3-phosphate dehydrogenase | Glyceraldehyde 3-phosphate + Nicotinamide adenine dinucleotide + Phosphate <-> 3-Phospho-D-glyceroyl phosphate + H+ + Nicotinamide adenine dinucleotide - reduced | cytosol | 1.2.1.59 | WP_002617794.1 | -
PGK: Phosphoglycerate kinase | 3-Phospho-D-glycerate + ATP <-> 3-Phospho-D-glyceroyl phosphate + ADP | cytosol | 2.7.2.3 | WP_002617823.1 | -
FBP: Fructose-bisphosphatase | D-Fructose 1,6-bisphosphate + H2O -> D-Fructose 6-phosphate + Phosphate | cytosol | 3.1.3.11 | WP_013376454.1 | -
PGI: Glucose-6-phosphate isomerase | D-Glucose 6-phosphate <-> D-Fructose 6-phosphate | cytosol | 5.3.1.9 | WP_002619398.1 | -
HEX1: Hexokinase (D-glucose:ATP) | ATP + D-Glucose -> ADP + D-Glucose 6-phosphate + H+ | cytosol | 2.7.1.2 | WP_002615806.1 or WP_013374025.1 or WP_013374138.1 | -
PEPCK_re: PEPCK re | GTP + Oxaloacetate -> CO2 + GDP + Phosphoenolpyruvate | cytosol | 4.1.1.32 | WP_013374925.1 | -
PGM: Phosphoglycerate mutase | D-Glycerate 2-phosphate <-> 3-Phospho-D-glycerate | cytosol | 5.4.2.12 | WP_013374892.1 or WP_013375075.1 | -
GLBRAN2: 1,4-alpha-glucan branching enzyme (glycogen -> bglycogen) | Glycogen -> Branching glycogen | cytosol | 2.4.1.18 | WP_013376091.1 | -
GLCP2: Glycogen phosphorylase | Branching glycogen + Phosphate -> D-Glucose 1-phosphate | cytosol | 2.4.1.1 | WP_002613786.1 | -
GLGC: Glucose-1-phosphate adenylyltransferase | ATP + D-Glucose 1-phosphate + H+ -> ADPglucose + Diphosphate | cytosol | 2.7.7.27 | WP_002610372.1 or WP_013375600.1 or WP_013376533.1 | -
GLCS1: Glycogen synthase (ADPGlc) | ADPglucose -> ADP + Glycogen + H+ | cytosol | 2.4.1.21 | WP_013374927.1 or WP_013374946.1 | -
GLCP: Glycogen phosphorylase | Glycogen + Phosphate -> D-Glucose 1-phosphate | cytosol | - | WP_002612409.1 or WP_002613786.1 or WP_013376091.1 | -
GLDBRAN2: Glycogen debranching enzyme (bglycogen -> glycogen) | Branching glycogen -> Glycogen | cytosol | 2.4.1.18 | WP_002610390.1 or WP_013378138.1 | -

Genes: WP_002610415.1, WP_013375196.1, WP_041791594.1, WP_013376450.1, WP_002617098.1, WP_037584045.1, WP_013376454.1, WP_002619398.1, WP_002617794.1, WP_013376091.1, WP_002612409.1, WP_002613786.1, WP_013374927.1, WP_013374946.1, WP_002610390.1, WP_013378138.1, WP_002610372.1, WP_013375600.1, WP_013376533.1, WP_002615806.1, WP_013374025.1, WP_013374138.1, WP_013376744.1, WP_013374925.1, WP_002617598.1, WP_002617823.1, WP_013374892.1, WP_013375075.1, WP_002613575.1, WP_002615028.1, WP_013376020.1, WP_013377358.1, WP_013377520.1, WP_002617801.1